Protein homeostasis > ubiquitin-proteasome system > membrane-associated protein degradation > ER-associated protein degradation (ERAD) > HRD1 E3 ubiquitin ligase complex > associated plant-specific component EBS7
Phyllostachys edulis, MapMan bin assignment (PLAZA 5.0)

Identifier: 19.2.4.2.1.5
Parent bin: Protein homeostasis > ubiquitin-proteasome system > membrane-associated protein degradation > ER-associated protein degradation (ERAD) > HRD1 E3 ubiquitin ligase complex

Genes assigned to this bin (1):
- PH02Gene10160
